Pathway: Peroxisome - Nonomuraea gerenzanensis
KEGG pathway ngn04146
Organism: Nonomuraea gerenzanensis (Prokaryotes > Bacteria > Actinomycetota > Nonomuraea)
The steps and any description are KEGG's general ones. This genome's genes are matched to them by orthology.
Only part of this genome's gene assignments is listed here.
Class: Cellular Processes > Transport and catabolism

## Genes
  LCN96_05510: NADP-dependent isocitrate dehydrogenase [K00031; EC 1.1.1.42]
  LCN96_14135: aminotransferase class V-fold PLP-dependent enzyme [K00830; EC 2.6.1.44, 2.6.1.45, 2.6.1.51]
  LCN96_07125: AMP-binding protein [K01897; EC 6.2.1.3]
  LCN96_07185: acyl-CoA synthetase [K01897; EC 6.2.1.3]
  LCN96_17715: AMP-dependent synthetase/ligase [K01897; EC 6.2.1.3]
  LCN96_19785: long-chain fatty acid--CoA ligase [K01897; EC 6.2.1.3]
  LCN96_28100: acyl--CoA ligase [K01897; EC 6.2.1.3]
  LCN96_29515: long-chain fatty acid--CoA ligase [K01897; EC 6.2.1.3]
  LCN96_40495: long-chain fatty acid--CoA ligase [K01897; EC 6.2.1.3]
  LCN96_40525: AMP-binding protein [K01897; EC 6.2.1.3]
  LCN96_41830: AMP-binding protein [K01897; EC 6.2.1.3]
  LCN96_42940: long-chain fatty acid--CoA ligase [K01897; EC 6.2.1.3]
  LCN96_52520: AMP-binding protein [K01897; EC 6.2.1.3]
  LCN96_54120: long-chain fatty acid--CoA ligase [K01897; EC 6.2.1.3]
  nudC (LCN96_49135): NAD+ diphosphatase [K03426; EC 3.6.1.22]
  LCN96_42015: catalase [K03781; EC 1.11.1.6]
  LCN96_47185: catalase [K03781; EC 1.11.1.6]
  LCN96_46750: superoxide dismutase family protein [K04565; EC 1.15.1.1]
